Mycolic acid biosynthesis - Pantoea jilinensis
KEGG pathway pji00074
Organism: Pantoea jilinensis (Prokaryotes > Bacteria > Enterobacteria > Pantoea)
Genes are placed on KEGG's reference pathway by orthology. The organism may not use every step.
Only part of this genome's gene assignments is listed here.
Class: Metabolism > Lipid metabolism

Reactions:
Malonyl-CoA + Acyl-carrier protein => Malonyl-[acyl-carrier protein]. Malonyl-CoA + Acyl-carrier protein <=> CoA + Malonyl-[acyl-carrier protein] (R01626, EC 2.3.1.39). Catalysed by [acyl-carrier-protein] S-malonyltransferase: fabD (KTJ90_12005).
Apo-[acyl-carrier protein] => Acyl-carrier protein. CoA + Apo-[acyl-carrier protein] <=> Adenosine 3',5'-bisphosphate + Acyl-carrier protein (R01625, EC 2.7.8.7). Catalysed by holo-[acyl-carrier protein] synthase: acpS (KTJ90_04880).
